phaeogem Aureococcus anophagefferens: purine nucleobases degradation I (anaerobic)
Organism: Aureococcus anophagefferens
5 reactions and 16 genes.

1. formimidoyltetrahydrofolate cyclodeaminase (4.3.1.4-RXN)
   5-formimidoyltetrahydrofolate + 2 H+ <-> ammonium + a 5,10-methenyltetrahydrofolate  (cytosol)
   Genes: EGB07360

2. 5,10-Methenyltetrahydrofolate 5-hydrolase(decyclizing) (METHENYLTHFCYCLOHYDRO-RXN)
   a 5,10-methenyltetrahydrofolate + H2O <-> an N10-formyltetrahydrofolate + H+  (cytosol)
   Genes: (EGB02135 and EGB02523) or (EGB09470 and EGB06603) or (EGB06604) or (EGB06604 and EGB02135 and EGB02523) or (EGB06524)

3. 10-Formyltetrahydrofolate amidohydrolase (FORMYLTHFDEFORMYL-RXN)
   an N10-formyltetrahydrofolate + H2O -> a tetrahydrofolate + formate + H+  (cytosol)
   Genes: (EGB12893 and EGB03259) or (EGB03987)

4. Formate:NAD+ oxidoreductase (1.2.1.2-RXN)
   formate + NAD+ <-> CO2 + NADH  (cytosol)
   Genes: (EGB12843 and EGB07139) or (EGB09747) or (EGB06470)

5. Guanine aminohydrolase (GUANINE-DEAMINASE-RXN)
   H+ + H2O + guanine -> ammonium + xanthine  (cytosol)
   Genes: (EGB11017) or (EGB05999)

Genes: EGB12843, EGB07139, EGB09747, EGB06470, EGB07360, EGB12893, EGB03259, EGB03987, EGB11017, EGB05999, EGB02135, EGB02523, EGB09470, EGB06603, EGB06604, EGB06524